Gut microbiome atlas model msp_0459: Pentose and glucuronate interconversions
Organism: unclassified Roseburia (metagenomic species pangenome msp_0459)
18 reactions.
The model file names no subsystems; reactions are grouped by the subsystem or pathway that their identifiers have in BiGG, VMH, KEGG or MetaCyc, so a group may be only a fragment of its pathway.

1. 2,5-dioxopentanoate:NADP+ 5-oxidoreductase, EC 1.2.1.26
   H2O + NADP + 2,5-Dioxopentanoate => NADPH + 2-Oxoglutarate + 2 H+  (cytosol)

2. UDPglucose:NAD+ oxidoreductase, EC 1.1.1.22
   H2O + 2 NAD + UDP-glucose => 2 NADH + 3 H+ + UDPglucuronate  (cytosol)

3. D-xylose:NADP+ 1-oxidoreductase, EC 1.1.1.179
   NADP + Xylose <=> NADPH + H+ + D-Xylonolactone  (cytosol)

4. D-Glucuronate ketol-isomerase, EC 5.3.1.12
   Glucuronate <=> D-Fructuronate  (cytosol)

5. D-Mannonate:NAD+ 5-oxidoreductase, EC 1.1.1.57
   NAD + D-Mannonate <=> NADH + H+ + D-Fructuronate  (cytosol)

6. ATP:D-ribulose 5-phosphotransferase, EC 2.7.1.16, 2.7.1.47
   ATP + D-Ribulose => ADP + D-Ribulose5-phosphate  (cytosol)

7. D-Altronate hydro-lyase, EC 4.2.1.7
   D-Altronate => H2O + 2-keto-3-deoxygluconate  (cytosol)

8. ATP:D-xylulose 5-phosphotransferase, EC 2.7.1.17
   ATP + D-Lyxulose => ADP + D-Xylulose5-phosphate  (cytosol)

9. L-ribulose-5-phosphate 4-epimerase, EC 5.1.3.4
   L-ribulose-5-phosphate <=> D-Xylulose5-phosphate  (cytosol)

10. L-Arabinose ketol-isomerase, EC 5.3.1.4
   L-Arabinose <=> L-Ribulose  (cytosol)

11. ATP:L-ribulose 5-phosphotransferase, EC 2.7.1.16
   ATP + L-Ribulose => ADP + L-ribulose-5-phosphate  (cytosol)

12. L-Xylulose 1-phosphate lactaldehyde-lyase, EC 4.1.2.19
   L-Xylulose 1-phosphate => Glycerone-phosphate + Glycolaldehyde  (cytosol)

13. D-Altronate:NAD+ 3-oxidoreductase, EC 1.1.1.58
   NAD + D-Altronate <=> NADH + H+ + D-Tagaturonate  (cytosol)

14. D-Galacturonate ketol-isomerase, EC 5.3.1.12
   D-Galacturonate <=> D-Tagaturonate  (cytosol)

15. 5-Dehydro-4-deoxy-D-glucuronate ketol-isomerase, EC 5.3.1.17
   5-Dehydro-4-deoxy-D-glucuronate <=> 2,5-Diketo-3-deoxy-D-gluconate  (cytosol)

16. 2-Dehydro-3-deoxy-D-gluconate:NAD+ 5-oxidoreductase, EC 1.1.1.125, 1.1.1.127
   NADH + H+ + 2,5-Diketo-3-deoxy-D-gluconate => NAD + 2-keto-3-deoxygluconate  (cytosol)

17. D-mannonate hydro-lyase, EC 4.2.1.8
   D-Mannonate => H2O + 2-keto-3-deoxygluconate  (cytosol)

18. rxn05122, EC 3.2.1.67
   H2O + Digalacturonate => 2 D-Galacturonate  (cytosol)